Isopentenyl diphosphate biosynthesis via DXP pathway in Desulfitobacterium dehalogenans ATCC 51507

Class: Isoprenoid biosynthesis. Proteins placed by automatic annotation (unreviewed entries).

Sub-pathway: isopentenyl diphosphate from 1-deoxy-D-xylulose 5-phosphate
Step 1 of 6: 1-deoxy-D-xylulose-5-phosphate reductoisomerase (EC 1.1.1.267). Genes: dxr (Desde_3102, I4ABQ9)
  2-C-methyl-D-erythritol 4-phosphate + NADP(+) = 1-deoxy-D-xylulose 5-phosphate + NADPH + H(+) [RHEA:13717]
Step 2 of 6: 2-C-methyl-D-erythritol 4-phosphate cytidylyltransferase (EC 2.7.7.60). Genes: ispD (Desde_0397, I4A4I1)
  2-C-methyl-D-erythritol 4-phosphate + CTP + H(+) = 4-CDP-2-C-methyl-D-erythritol + diphosphate [RHEA:13429]
Step 3 of 6: 4-(cytidine 5'-diphospho)-2-C-methyl-D-erythritol kinase (EC 2.7.1.148). Genes: ispE (Desde_0078, I4A3N8)
  4-CDP-2-C-methyl-D-erythritol + ATP = 4-CDP-2-C-methyl-D-erythritol 2-phosphate + ADP + H(+) [RHEA:18437]
Step 4 of 6: 2-C-methyl-D-erythritol 2,4-cyclodiphosphate synthase (EC 4.6.1.12). Genes: ispF (Desde_0398, I4A4I2)
  4-CDP-2-C-methyl-D-erythritol 2-phosphate = 2-C-methyl-D-erythritol 2,4-cyclic diphosphate + CMP [RHEA:23864]
Step 5 of 6: (E)-4-hydroxy-3-methylbut-2-enyl-diphosphate synthase (flavodoxin) (EC 1.17.7.3). Genes: ispG (Desde_3100, I4ABQ7)
  (2E)-4-hydroxy-3-methylbut-2-enyl diphosphate + oxidized [flavodoxin] + H2O + 2 H(+) = 2-C-methyl-D-erythritol 2,4-cyclic diphosphate + reduced [flavodoxin] [RHEA:43604]
Step 6 of 6: 4-hydroxy-3-methylbut-2-enyl diphosphate reductase (EC 1.17.7.4). Genes: ispH (Desde_2831, I4AB00)
  isopentenyl diphosphate + 2 oxidized [2Fe-2S]-[ferredoxin] + H2O = (2E)-4-hydroxy-3-methylbut-2-enyl diphosphate + 2 reduced [2Fe-2S]-[ferredoxin] + 2 H(+) [RHEA:24488]
  dimethylallyl diphosphate + 2 oxidized [2Fe-2S]-[ferredoxin] + H2O = (2E)-4-hydroxy-3-methylbut-2-enyl diphosphate + 2 reduced [2Fe-2S]-[ferredoxin] + 2 H(+) [RHEA:24825]
